A KEGG organism pathway
Organism: Arcanobacterium wilhelmae (Prokaryotes > Bacteria > Actinomycetota > Arcanobacterium)
Derived from the reference map by orthology, which does not show that the pathway is active here.

[Interactions and regulation (reference wiring, genes placed by orthology)]
P8A24_03765 [ptsI] activates P8A24_03760 [ptsH] by phosphorylation.
P8A24_03760 [ptsH] activates P8A24_03755 [crr]/P8A24_08595 [crr], nagE and P8A24_03245 [bglF]/P8A24_03250 [bglF] by phosphorylation.
P8A24_03755 [crr]/P8A24_08595 [crr] is linked to D-Glucose 6-phosphate (relation type not given).
nagE is linked to N-Acetyl-D-glucosamine 6-phosphate (relation type not given).
P8A24_03755 [crr]/P8A24_08595 [crr] is linked to Maltose 6'-phosphate/D-Glucose 6-phosphate (relation type not given).
P8A24_03245 [bglF]/P8A24_03250 [bglF] is linked to Arbutin 6-phosphate/Salicin 6-phosphate (relation type not given).
P8A24_03755 [crr]/P8A24_08595 [crr] is linked to Arbutin 6-phosphate/Salicin 6-phosphate/6-Phospho-beta-D-glucosyl-(1,4)-D-glucose (relation type not given).
P8A24_03755 [crr]/P8A24_08595 [crr] is linked to N-Acetylmuramic acid 6-phosphate (relation type not given).
P8A24_03755 [crr]/P8A24_08595 [crr] is linked to alpha,alpha'-Trehalose 6-phosphate (relation type not given).
D-Glucose is linked to P8A24_03755 [crr]/P8A24_08595 [crr] (relation type not given).
N-Acetyl-D-glucosamine is linked to nagE (relation type not given).
Maltose/D-Glucose is linked to P8A24_03755 [crr]/P8A24_08595 [crr] (relation type not given).
Arbutin/Salicin is linked to P8A24_03245 [bglF]/P8A24_03250 [bglF] (relation type not given).
Arbutin/Salicin/Cellobiose is linked to P8A24_03755 [crr]/P8A24_08595 [crr] (relation type not given).
alpha,alpha-Trehalose is linked to P8A24_03755 [crr]/P8A24_08595 [crr] (relation type not given).
N-Acetylmuramate is linked to P8A24_03755 [crr]/P8A24_08595 [crr] (relation type not given).

[Genes]
P8A24_03765: PEP-utilizing enzyme [K08483; EC 2.7.3.9]
P8A24_03760: HPr family phosphocarrier protein [K02784]
P8A24_03755: glucose PTS transporter subunit IIA [K02777; EC 2.7.1.-]
P8A24_08595: glucose PTS transporter subunit IIA [K02777; EC 2.7.1.-]
nagE (P8A24_03750): N-acetylglucosamine-specific PTS transporter subunit IIBC [K02804; EC 2.7.1.193]
P8A24_03245: glucose PTS transporter subunit IIA [K02757; EC 2.7.1.-]
P8A24_03250: glucose PTS transporter subunit IIA [K02757; EC 2.7.1.-]

This pathway is Phosphotransferase system (PTS) - Arcanobacterium wilhelmae.
KEGG pathway awl02060
Class: Environmental Information Processing > Membrane transport
